One subsystem of EMBL GEMs Mycobacterium goodii X7B, a genome-scale metabolic model of Mycobacterium goodii X7B: 5 reactions and 8 genes.
The model file names no subsystems; reactions are grouped by the subsystem or pathway that their identifiers have in BiGG, VMH, KEGG or MetaCyc, so a group may be only a fragment of its pathway.

1. Lacaldehyde reductase (R-propane-1,2-diol forming), EC 1.1.1.77
   H+ + D-Lactaldehyde + NADH <-> (R)-Propane-1,2-diol + NAD+  (cytosol)
   Genes: WP_049746132.1

2. Methylglyoxal synthase, EC 4.2.3.3
   Dihydroxyacetone phosphate -> Methylglyoxal + Phosphate  (cytosol)
   Genes: WP_049743318.1 (can also be spontaneous)

3. Aldose reductase (methylglyoxal), EC 1.1.1.-
   H+ + Methylglyoxal + NADPH -> Acetol + NADP+  (cytosol)
   Genes: WP_049743531.1 or WP_049743874.1 or WP_049747473.1

4. Lactoylglutathione lyase, EC 4.4.1.5
   Reduced glutathione + Methylglyoxal -> (R)-S-Lactoylglutathione  (cytosol)
   Genes: WP_049743343.1

5. Hydroxyacylglutathione hydrolase, EC 3.1.2.6
   H2O + (R)-S-Lactoylglutathione -> Reduced glutathione + H+ + D-Lactate  (cytosol)
   Genes: WP_049743452.1 or WP_049748258.1

Genes: WP_049743531.1, WP_049743874.1, WP_049747473.1, WP_049743452.1, WP_049748258.1, WP_049746132.1, WP_049743343.1, WP_049743318.1

Subsystem: Methylglyoxal Metabolism